Heparin biosynthesis in Acromyrmex charruanus

Class: Glycan metabolism. Proteins placed by automatic annotation (unreviewed entries).

Member: heparosan-N-sulfate-glucuronate 5-epimerase (EC 5.1.3.17). Genes: Glce (G6Z76_0009375, A0A836FVT6)
  [heparosan-N-sulfate](n) = [heparan-N-sulfate](n) [RHEA:20197]
Other members. Genes: Sfl (G6Z76_0013163, A0A836JXX1)
